One subsystem of Gut microbiome atlas model msp_1032, a genome-scale metabolic model of unclassified Clostridiales 6 (metagenomic species pangenome msp_1032): 3 reactions.
The model file names no subsystems; reactions are grouped by the subsystem or pathway that their identifiers have in BiGG, VMH, KEGG or MetaCyc, so a group may be only a fragment of its pathway.

reaction | equation | compartment | EC | gene rule | PMID
Indole-3-acetaldehyde:NAD+ oxidoreductase | H2O + NAD + Indoleacetaldehyde => NADH + 2 H+ + Indoleacetate | cytosol | 1.2.1.3 | - | -
Indole-3-acetamide amidohydrolase | H2O + Indole-3-acetamide => NH3 + Indoleacetate | cytosol | 3.5.1.4 | - | -
5-Hydroxyindoleacetaldehyde:NAD+ oxidoreductase | H2O + NAD + 5-Hydroxyindoleacetaldehyde => NADH + 2 H+ + 5-Hydroxyindoleacetate | cytosol | 1.2.1.3 | - | -

Subsystem: Tryptophan metabolism